Receptor: CDH9
Organism: Bos taurus

Ligands in cell-cell communication lists:
CDH6 (Cadherin-6): listed by ConnectomeDB2025; inferred from the human pair; PMID 29742438